MapMan bin: RNA processing > organelle machinery > pre-mRNA splicing > plastidial RNA splicing > splicing factor (CFM3)
Species: Pisum sativum
Database: MapMan bin assignment (PLAZA 5.0)
Identifier: 16.11.4.1.3
Parent bin: RNA processing > organelle machinery > pre-mRNA splicing > plastidial RNA splicing

Genes assigned to this bin (1):
- Psat6g134080
